Organism: Flavobacterium aquariorum. Proteins placed by automatic annotation (unreviewed entries).

Sub-pathway: acetyl-CoA from acetate
Step 1 of 2: acetate kinase (EC 2.7.2.1). Genes: ackA (DOS84_03520, A0A2W7UB03)
  acetate + ATP = acetyl phosphate + ADP [RHEA:11352]
Step 2 of 2: phosphate acetyltransferase (EC 2.3.1.8). Genes: DOS84_03525 (A0A2W7TXD8)
  acetyl-CoA + phosphate = acetyl phosphate + CoA [RHEA:19521]

Pathway: acetyl-CoA biosynthesis (metabolic intermediate biosynthesis) in Flavobacterium aquariorum.
